TCA cycle in Anoxybacillus flavithermus WK1

Genome GCF_000019045.1 (Bacilli); 11 of 16 orthologous groups present.

- GltA, Citrate synthase (COG0372; EC 2.3.3.16): AFLV_RS02920 (WP_006320871.1, 372 aa)
  oxaloacetate + acetyl-CoA + H2O = citrate + CoA + H(+)
- AcnA, Aconitase A (COG1048; EC 4.2.1.3): AFLV_RS07880 (WP_012575095.1, 902 aa)
  citrate = D-threo-isocitrate
- Icd, Isocitrate dehydrogenase (COG0538; EC 1.1.1.42): AFLV_RS02925 (WP_041637930.1, 424 aa)
  D-threo-isocitrate + NADP(+) = 2-oxoglutarate + CO2 + NADPH
- LeuB, Isocitrate dehydrogenase (COG0473; EC 1.1.1.42): AFLV_RS03385 (WP_012574283.1, 369 aa)
  D-threo-isocitrate + NADP(+) = 2-oxoglutarate + CO2 + NADPH
- SucD, Succinyl-CoA synthetase, alpha subunit (COG0074; EC 6.2.1.5): AFLV_RS09165 (WP_012575319.1, 300 aa)
  succinate + ATP + CoA = succinyl-CoA + ADP + phosphate
- SucC, Succinyl-CoA synthetase, beta subunit (COG0045; EC 6.2.1.5): AFLV_RS09170 (WP_041638553.1, 386 aa)
  succinate + ATP + CoA = succinyl-CoA + ADP + phosphate
- SdhA, Succinate dehydrogenase, flavoprotein subunit (COG1053; EC 1.3.5.1): AFLV_RS03310 (WP_003396478.1, 586 aa)
  a quinone + succinate = fumarate + a quinol
- SdhB/FrdB, Succinate dehydrogenase, Fe-S protein subunit (COG0479; EC 1.3.5.1): AFLV_RS03315 (WP_003396476.1, 253 aa)
  a quinone + succinate = fumarate + a quinol
- TtdA, Fumarate hydratase class I, N-terminal domain (COG1951; EC 4.2.1.2): AFLV_RS01945 (WP_041639251.1, 507 aa)
  (S)-malate = fumarate + H2O
- FumA, Fumarate hydratase class I, C-terminal domain (COG1838; EC 4.2.1.2): AFLV_RS01945 (WP_041639251.1, 507 aa)
  (S)-malate = fumarate + H2O
- Mdh, Malate dehydrogenase (COG0039; EC 1.1.1.37): AFLV_RS02930 (WP_006320873.1, 312 aa), AFLV_RS04840 (WP_041638127.1, 316 aa)
  (S)-malate + NAD(+) = oxaloacetate + NADH + H(+)
Not found in this genome: AcnB (COG1049), IcdM (COG2838), SucA (COG0567), FumC (COG0114), AllD (COG2055)
